# Traes_4DL_AE5093871 targets (part 4 of 10)

Organism: Triticum aestivum
Source: PlantRegMap

Genes with the motif in their promoter, continued:
Traes_2DL_099D4CA9B, Traes_6BS_8DA635027, EPlTAEG00000004862, TRAES3BF024700340CFD_g, Traes_5AS_2BDDAC590, Traes_6BL_71E5A9F3D, Traes_4AL_ECE6F050F, Traes_5BL_83495AC81, Traes_1AL_9C419A476, Traes_3DL_D3D898EF0, Traes_2AL_1FB1C44F1, Traes_2BS_0167D6C3E, Traes_2AS_A5F3B0DDB, Traes_7BS_D3E627D04, Traes_1AL_A1B2A8EB0, Traes_7BS_66B36AA9F, Traes_6AS_AE16EFFA8, Traes_5DS_4C00D348F, Traes_6DL_20A343A96, Traes_5BL_EDB0BE7A5, Traes_2AS_D9B22FAE2, Traes_3DL_EFFA73895, Traes_6DL_33D6C65AB, Traes_7DL_671DB4DA4, Traes_4DL_89B80245B,
Traes_5BL_13B5BB344, Traes_6AL_E35C8085A1, Traes_7BS_4B3521967, EPlTAEG00000006251, Traes_5BL_7CFE3DD5B, Traes_5DL_C18438201, Traes_6AL_DF6863EF7, Traes_2DS_16336AFE0, Traes_1BS_C2E3780CB, Traes_1BS_077708991, Traes_1DL_626FA08462, Traes_4AL_FC25B73CC, TRAES3BF072100010CFD_g, Traes_4DL_BD4D4D652, Traes_7BL_AA4AFFA61, Traes_5DS_C83470A02, Traes_6DL_BFF2173C8, Traes_6BS_D285C4054, TRAES3BF019000040CFD_g, TRAES3BF048500050CFD_g, Traes_1DL_B38045FC5, Traes_2DL_AADC2EA0F, Traes_4DS_49F441BFF, EPlTAEG00000006023, Traes_7AL_1D58F8C34,
Traes_7AS_5CFE3BEBC, Traes_5AL_81745FA28, TRAES3BF024600010CFD_TG, Traes_4AS_89D08AD10, Traes_7DS_5CB1C2862, TRAES3BF007000040CFD_g, Traes_3DL_667460515, Traes_2AL_04F903351, Traes_4BS_E2D98F71C, Traes_5BL_06A206038, Traes_1DL_5C72CBFC6, Traes_4DL_9BBFDE200, Traes_4AL_70EBA0936, Traes_2BS_3DBC04D39, Traes_5DL_CAF863FF3, Traes_1BS_DB9A576D4, Traes_2BS_CAA102CFC, Traes_6AS_D1FB64A8B, TRAES3BF057900020CFD_NCG, Traes_4BL_E65703779, TRAES3BF107400010CFD_g, Traes_6DL_B8E1DF3CF, EPlTAEG00000007975, Traes_3DL_6FB96DE63, Traes_6DL_8C9A40452,
Traes_6DS_9ED841904, Traes_1DL_65E1F2414, Traes_7DS_E79C19A51, Traes_1BL_2DF3E745A, Traes_6DS_E72E5DE3F, Traes_4AS_1183F1AA6, Traes_6AS_87BF09639, Traes_1BL_613E59F39, Traes_6AS_5467557CB, TRAES3BF045500210CFD_g, Traes_2BL_3E613DE21, Traes_6DS_4B55F4A4A, EPlTAEG00000007435, Traes_1AL_36B201285, Traes_3DL_49C5CCEE8, Traes_4AS_2603E68AF, Traes_7DL_D2918CD80, Traes_7BL_6AF777EEF, Traes_4DS_7175DCB1E, Traes_2DL_76460989D, Traes_6AL_BA6465E822, Traes_1AS_04753421E, Traes_4DL_528E7B4F6, Traes_7BS_6CBEC21C7, Traes_2AL_50AAA16FF,
EPlTAEG00000008016, Traes_3DL_C55F64D1C, Traes_5BS_49C7C1976, Traes_6DS_48337A953, TRAES3BF000600030CFD_g, Traes_7DL_67A7A5859, Traes_2BL_AB5515C33, Traes_5BL_918FE261E, Traes_6DL_1B602AE2C, Traes_2AS_EA89CC3DF, Traes_7DL_B6A422045, Traes_2BL_5AB5198A0, TRAES3BF018700010CFD_g, Traes_5BL_C9CA8633D, Traes_4AL_9F373E931, Traes_5AS_B91777FA1, Traes_5BS_497F3CA80, Traes_7DS_9C23CBC65, Traes_1AL_A418BBC30, Traes_5AS_AB57A07C1, TRAES3BF089500020CFD_g, Traes_5BL_36B495DAF, Traes_6DS_3F194116E, Traes_1BL_2342E70C5, Traes_7DL_6D797FC981,
Traes_5AS_A29B02B1F, Traes_6AL_168121E7E, Traes_5BL_21396405C, Traes_5DL_045B970AE, Traes_3DL_B8D90369B, Traes_1DL_E0447D170, Traes_6DS_2249907AB, TRAES3BF021100090CFD_g, Traes_7BS_C225A7BA3, Traes_4BS_A3D3F5C3C, Traes_2BS_F64C6641B, Traes_4BL_FD31350CB, Traes_3AS_45C7AACB0, Traes_3AS_84C1AD7F2, EPlTAEG00000009552, Traes_5BL_3FC9943D5, Traes_7DL_D6C461258, Traes_5BS_C78072A98, EPlTAEG00000007250, Traes_5DS_2D7CED319, Traes_2DS_C0C75D1D7, Traes_5AL_1897F7F2C, Traes_1DS_BBF64CE87, TRAES3BF135600030CFD_g, TRAES3BF090600010CFD_g,
TRAES3BF080000030CFD_g, Traes_1BL_301F6C93C, Traes_7AS_DD83489CE, TRAES3BF057900050CFD_g, TRAES3BF014000010CFD_g, Traes_4DL_3849A9A5F, Traes_2AL_1E57D2592, Traes_2DL_958533E92, Traes_5BL_3EFCC6EB8, EPlTAEG00000006313, Traes_5DL_DC9463BD7, Traes_5DL_D5B319876, Traes_1AL_638400FD51, Traes_4AL_B00E23B2D, Traes_3AS_B3729DDF2, EPlTAEG00000010024, Traes_1DL_F7B852321, EPlTAEG00000004130, Traes_1DL_AF1D10B40, Traes_4BS_68FA4409B, Traes_4AS_70DF607CC, Traes_1BL_7CC330858, Traes_6AL_1F3D8B768, Traes_2BL_E02A83F66, Traes_6BS_9752E1BBC,
Traes_1AL_F33489A57, Traes_5DL_AC71DE264, Traes_6AL_B1F8CC44E, EPlTAEG00000010002, TRAES3BF002300060CFD_g, Traes_4AL_4CF2CD256, EPlTAEG00000005721, Traes_2BS_1845C324E, TRAES3BF091100050CFD_g, Traes_1AL_46E9FFE1F, Traes_6DL_36ED21699, Traes_4DS_60601A9C4, Traes_5AL_02034F09B, Traes_4AS_E2A56F1FE, Traes_3DL_099B37764, Traes_5BS_CC1432646, EPlTAEG00000006298, Traes_5DS_D27898B48, Traes_3DS_956DCAB38, Traes_2DS_1FBA5F748, Traes_2AL_2F860EA8F, Traes_6AS_3DD96BAE3, TRAES3BF026000050CFD_g, TRAES3BF012200020CFD_g, Traes_2AL_8E8343BA5,
Traes_6BS_9081C8E44, Traes_4AL_65A89094D, Traes_2BS_B3A88F254, Traes_3B_4C84A5D5C, Traes_2AS_E899EC1A7, Traes_2AL_5143D383D, TRAES3BF048800020CFD_g, Traes_2AL_157D49AA5, EPlTAEG00000002929, Traes_4DS_ED523F482, Traes_4AL_33BD28950, EPlTAEG00000006041, Traes_4AL_BE1AD302B, Traes_4DL_056EBD3F1, Traes_2DL_128886711, Traes_7AL_4F7E3C872, Traes_3AL_D098A5241, Traes_1AS_689223B7D, Traes_1AL_B691CBF6F, Traes_2AL_ABC8C53D9, Traes_3B_187E0934C, Traes_1AL_1161A0356, Traes_4DS_BCEF8A384, Traes_3AS_7D4114DDC, Traes_4AS_85117AA8B,
Traes_4DL_F8D79DD70, Traes_4BL_00130EDAA, Traes_5DS_DE976CF9A, Traes_4AL_97514210E, Traes_1AL_FC988EA8C, Traes_4DS_5FB17F566, TRAES3BF082100110CFD_g, Traes_6DL_8B1038920, Traes_1AL_197423E8E, Traes_2BL_9F34F9E32, Traes_5BS_EECDBAD1A, TRAES3BF011100010CFD_g, Traes_1BL_BC21E4240, Traes_6AL_0BDDA5B0F, Traes_4BS_92426F5BD, Traes_2AS_0F69D7AF1, Traes_2DL_3B4943F11, Traes_6AL_AC7C1B592, Traes_2BL_83E8344C8, Traes_5DL_BE2E29504, Traes_7BS_33F1ADDE3, Traes_2BS_E5FC13D41, Traes_3AS_A29644080, Traes_4AL_3505A065D, Traes_4BS_C38774880,
Traes_4BS_B0275259F, TRAES3BF231300010CFD_g, Traes_3AL_7F9A9BF41, Traes_6AL_3584D7C8A, Traes_7DS_95B66A10F, Traes_1BS_D68F0BED6, TRAES3BF043700170CFD_g, Traes_2DL_E566C63F1, Traes_4BL_4196F5469, Traes_3DS_A6BAFB6D2, Traes_2DS_724FFE15E, Traes_7DS_CF4650125, Traes_4DL_30BA5C47A, EPlTAEG00000001521, Traes_5BL_1AE458202, Traes_4BS_C13C8A813, Traes_2AL_3AA00F161, Traes_1AL_DFD344287, Traes_7AL_D1DB1B9EE, Traes_6DL_DE4187925, Traes_2BL_AD6541C1C, TRAES3BF177400020CFD_g, TRAES3BF062900030CFD_g, Traes_5AS_D97203BFC, Traes_6BL_A3176BBC7,
Traes_5BL_6C491BB80, Traes_5AS_5B8D7F761, TRAES3BF018400060CFD_g, Traes_6BL_8AE35A9A9, Traes_7AS_2742DDF6C, TRAES3BF001300010CFD_g, Traes_5AL_963D0FDBE, Traes_1BL_AC45360811, Traes_2BL_F9D8E39E4, EPlTAEG00000007755, Traes_5DL_BB02CB81C, Traes_5BL_219119897, Traes_7DL_9E0C74527, Traes_2AS_52D58DF7F, Traes_2BL_6A5202855, Traes_2DL_92CEF24E0, Traes_4AL_4C3B1561B, Traes_1BS_80AF77097, TRAES3BF000900010CFD_g, Traes_7AL_92D8F28E9, TRAES3BF039800040CFD_g, Traes_5DL_101EA7D86, TRAES3BF098900070CFD_g, Traes_1DS_AD06EA5E4, Traes_1AS_79C89E16F,
Traes_1DS_F6153B07C, Traes_7AS_D2F77FF08, Traes_2DS_11AA87593, Traes_4BS_F8C30B1DD, TRAES3BF060400230CFD_g, Traes_6AS_4A7414EA9, Traes_6AS_1DAD86BDD, Traes_5AS_AC1875866, Traes_4DS_BF2469277, Traes_1DS_96A7AE226, Traes_4AL_03689A52A, Traes_2AL_017F41CCE, TRAES3BF024600030CFD_g, Traes_5BL_140061C7D, Traes_2BS_788B7580D, Traes_4AS_8E840E625, Traes_6BL_EF68FA6B2, Traes_7AS_9889BB0FC, Traes_2DS_5FDC2F709, Traes_5BL_C51074C3D, Traes_1AL_4B7636BC9, EPlTAEG00000006320, Traes_4DL_8883F7012, Traes_5BL_21270EDFB, Traes_1AL_05881352A,
Traes_6AL_2A1DD517B, Traes_6DS_AB999987D, Traes_3AS_C7CAF1F8D, EPlTAEG00000010154, Traes_2AL_59959C979, Traes_1DS_4323F126D, Traes_5BL_D4B7D4399, Traes_1BL_6C39CF535, Traes_2BL_B06E350C2, Traes_5DS_D6E1CC6F8, Traes_6DL_A93FDD511, Traes_5DL_C7A005719, Traes_1AL_13E5810F4, Traes_6DL_260FEA8481, Traes_1BL_E1D41940C, TRAES3BF091900040CFD_g, Traes_5DL_C2B936898, Traes_6DL_617D44667, Traes_1DL_D983C0B8C, Traes_2BS_3E10736A3, Traes_5DL_A86B87602, Traes_2DS_580955DCD, Traes_2BS_697C88B63, EPlTAEG00000001307, Traes_7AS_0F15B8F76,
TRAES3BF099800040CFD_g, Traes_2BL_EC0FF1ACA, Traes_7BL_E95737691, EPlTAEG00000004117, EPlTAEG00000004570, Traes_6AL_36F501F5F, Traes_5DL_2D0C11D58, Traes_2BL_181A8A126, Traes_4BL_E7AEF1DDB, EPlTAEG00000002928, TRAES3BF061500020CFD_g, Traes_7DS_68E77A130, Traes_7AS_D2DD24BF3, EPlTAEG00000001361, EPlTAEG00000001638, TRAES3BF078000040CFD_g, Traes_4BL_E35F776B8, Traes_2DS_62112BBEF, Traes_6DL_D07B8F23E, Traes_7DL_EF5E54AAB, Traes_4BL_7DA9F84D0, Traes_1DS_8DCB074DF, Traes_7AL_58429010B, Traes_5DL_66950E702, Traes_4AL_E059BE2CA,
Traes_4BS_C330847D8, TRAES3BF085400010CFD_g, Traes_4BS_80D83061B, Traes_2AL_2D31C0347, Traes_7AS_8BAD56B56, Traes_4DS_3A79DB5D1, Traes_2BL_245E6645A, Traes_2AS_529825553, Traes_5BL_E5D83D6BB, Traes_4DS_9B2B7A2AD, Traes_4DS_07F394006, Traes_4AL_AF3BE0639, Traes_7DL_83CA11157, Traes_7DS_54CDC2F4B, Traes_4AL_0F0612B29, Traes_5DS_711714943, Traes_6DL_B78A92435, Traes_1AS_17D1F272C, Traes_2BS_91FF9EB1C, Traes_4DS_66942ADD7, Traes_3DS_487C7C08D, Traes_1BL_99884C371, TRAES3BF042500030CFD_g, Traes_4DL_78DC0991D, Traes_2DL_903A29CBA,
Traes_1BL_9636192C8, Traes_3AS_887BF5509, Traes_1AS_6091B56C7, Traes_5DL_F89ECCA1B, EPlTAEG00000009172, Traes_2DS_A63DED725, Traes_6BS_4F30ADFDD, Traes_1DL_696E3F6A2, Traes_1AL_F636EC6F4, Traes_4BS_F039918C6, Traes_7DL_F59C3F4D2, Traes_6DL_1F6E2665D, Traes_2BL_9A2BFD5E3, Traes_5AL_D57338BB0, TRAES3BF182200020CFD_g, Traes_5BL_7FB30012A, EPlTAEG00000002079, TRAES3BF039400020CFD_g, Traes_6DL_21FCA7C5E, Traes_7AL_9ED6357DA, Traes_2BS_044119F81, Traes_4DS_FBD4A3D88, Traes_5AL_91DD39D47, Traes_1AL_B3C4E79BC, Traes_5BL_5585703C1,
Traes_4AL_B33356E05, Traes_2AL_77B172DB2, Traes_7AS_AB79DF210, Traes_6DS_B6E53FECE, Traes_2BL_EAFC5CF3D, Traes_6AL_C2DD751E4, Traes_2AL_8D6C1E9CE, Traes_1BS_F0F83F6BE, Traes_5BL_EF31B70B6, Traes_5BS_B2CE7A3DE, Traes_2BS_03EACFC0E, Traes_7AL_E977998C3, Traes_1BL_4E9E676BB, Traes_2AS_4E6023A41, Traes_7BL_DF6FB3A22, Traes_5DS_B58E43114, Traes_2DL_0BFAAD13F, Traes_2AS_37770B0B9, Traes_7BL_54EC4FDEE, Traes_5BL_3C4ECAB6D, Traes_4BL_DAFEC95DD, Traes_5DL_8ED739DA2, TRAES3BF084200020CFD_g, Traes_2AL_506E2E612, EPlTAEG00000001379,
Traes_2DS_81BDC3C01, EPlTAEG00000003257, Traes_6BL_28EDD7B10, Traes_7DS_E6DA8CC34, Traes_5AL_B1B15BF54, Traes_5BL_66FC7FAF1, Traes_2DL_03C96BECE, Traes_7AS_80FBCDA27, Traes_2BS_718E091E0, Traes_2BL_EE25FF117, Traes_5AS_F0A90707C, Traes_1AS_EE440057B, Traes_5DS_8390F804C, TRAES3BF054400110CFD_g, Traes_7DS_EFD252778, Traes_2AS_520092B9F, Traes_1AL_2F26F5C45, Traes_5BL_3AE0C5311, Traes_7DL_A120467A9, TRAES3BF092100100CFD_g, Traes_2BL_89C78D2DA, Traes_2BS_F39F3A712, Traes_4DS_E92A563FD, Traes_6DS_417CC478D, Traes_6DL_BB827D6A4,
Traes_1AL_45D4FF995, Traes_6DS_DB4F4A395, Traes_1BS_46B22F7E0, EPlTAEG00000000250, TRAES3BF049800080CFD_g, Traes_4BL_664A41517, Traes_7AS_FBD1B7831, Traes_6AL_7251A188A, Traes_4BL_4028323CA, Traes_7DL_45EB0785F, Traes_3AL_71178DFB4, Traes_4DS_8309A80BE, Traes_4AS_49B136F0A, Traes_2AS_5A0BCB6E0, Traes_3DL_1141AF7B9, Traes_2AL_584129044, EPlTAEG00000005459, Traes_1DS_D518C9A11, TRAES3BF113400140CFD_g, Traes_1DS_094F47A09, Traes_3DS_D79D35637, EPlTAEG00000009311, Traes_4AS_2F64682D0, Traes_6AS_4AE733220, Traes_1BL_30CF86D20,
Traes_6DL_8E875620A, Traes_6BL_BE49FDA0B, Traes_5BL_56C52F2D9, Traes_7AS_074D242E21, Traes_7BS_42CFD3659, Traes_5DL_EBA5A73EC, Traes_5BL_A1D3A3447, TRAES3BF079400020CFD_g, Traes_5DS_E6E053051, Traes_5AL_1FB74A6E1, Traes_5BL_80841D5CB, Traes_7DL_72C3B94AA, Traes_1DL_E1736953A, Traes_6BL_34A56783B, Traes_2DL_6BE17ED59, Traes_4DS_76511CA0F, Traes_1BS_277818F85, Traes_2AL_9D716D8A9, Traes_7AS_CE70A891F, EPlTAEG00000003149, Traes_3DL_17064B852, Traes_6AL_45AADCA03, Traes_6BL_B9883A6E5, Traes_1AL_6302293E4, Traes_5BL_2D1D16169,
Traes_1AS_C7E294E15, Traes_2DS_9CAAFC49D, Traes_1AL_2F1278623, Traes_4AL_7BB44EC91, Traes_4BL_6F79571B4, Traes_6AL_3EE9C21D1, Traes_2BL_379150424, Traes_4DS_56AEC2780, Traes_5AS_8C9EDDA99, Traes_2AL_5145D9E22, Traes_6BL_99E9E45C0, Traes_1AS_F378B8E24, Traes_5AL_1EA22121D, Traes_5BS_ADA76CE6E, Traes_5BS_E05E49806, Traes_7AL_8457AD788, TRAES3BF201400060CFD_g, Traes_4BL_ACC8ED9AA1, EPlTAEG00000009145, Traes_4AL_6B088591C, Traes_6AL_43E1105C6, Traes_1BS_E9A9CB13C, Traes_1BL_C6ACA137C, Traes_6DL_50CD2E95B, Traes_5DL_041238B25,
Traes_5AL_03EDCE239, TRAES3BF110400090CFD_g, Traes_6BL_D0F2FEC1F, Traes_7BS_88355561A, Traes_4BL_CF558655C, Traes_2AL_783493BD6, Traes_1BS_5F9376FB9, Traes_7BL_07C4E8081, EPlTAEG00000003424, Traes_4DL_24ACCB473, Traes_4BL_D05623E45, Traes_4BS_8B9624521, EPlTAEG00000010005, TRAES3BF113600030CFD_g, Traes_7BS_309A845E5, EPlTAEG00000008296, Traes_1BS_C4B8B5DA01, Traes_6AL_CD2780FD6, Traes_2AL_3E18AC376, Traes_1BL_4EAD98305, Traes_5AL_315285EFC1, Traes_1DL_37FA0E4BC, Traes_2BL_529234331, Traes_2DL_6796FE975, Traes_5AS_03F28884A,
Traes_2AS_5A5258192, Traes_4AS_F238AFB04, TRAES3BF231500010CFD_g, Traes_1BS_65D4E6E35, Traes_4AL_E38110453, Traes_5BL_F359B201A, TRAES3BF182400020CFD_g, Traes_1AL_AFCB4BBC6, TRAES3BF066900020CFD_g, Traes_2AL_9EC359B65, Traes_6AL_86D5CB0E6, TRAES3BF155200010CFD_g, TRAES3BF081500110CFD_g, Traes_1AS_EA14D73CC, Traes_6BS_D49FE8152, Traes_5BL_679C187B0, Traes_7DL_C62739F87, Traes_2BS_A577D7F43, Traes_2AS_432639870, Traes_3B_FACAC1A32, Traes_2DS_FDC2C31F5, Traes_3AL_8D5C41118, Traes_5BS_AE79E175F, Traes_1BS_C857FB4BD, Traes_7DL_7AE69C1ED,
Traes_1AL_70ED29A7F, Traes_4AS_13C312D8E, Traes_5AS_780CFEDC8, Traes_1BL_7A584FBE4, Traes_7AS_BF53B27BB, Traes_2AL_DDC05241D, Traes_4BL_265DBC64A, Traes_6BS_E84494038, TRAES3BF091400310CFD_g, Traes_5AL_56095D699, Traes_4BL_2B17F465A, Traes_2AL_A598DE96B, Traes_1DS_0BBC3B5D3, EPlTAEG00000009417, Traes_5BL_A6B94E89A, Traes_2DL_C3DCA3351, EPlTAEG00000006283, Traes_2AL_070E500D9, Traes_4DL_AA51A43E7, Traes_5AL_FAD136BAD, Traes_4DL_441EC23DF, EPlTAEG00000007369, Traes_4BS_5696C8458, Traes_1AL_1F3FBE952, Traes_1AS_214352043,
Traes_3AL_3176F1920, Traes_5BL_F573080E8, Traes_6AL_47F6C4665, Traes_2BL_F12DFCD3F, Traes_2AS_2FBCA527B, Traes_6AL_6659839F0, Traes_2BS_5497C0A63, Traes_2BS_3649EFEBE, Traes_4BS_4B502EB03, Traes_5BL_EF4C578F2, Traes_6BS_C42F5535F, Traes_6AS_E89EE5F07, TRAES3BF048700120CFD_g, Traes_6AL_F7B9B052B, Traes_3AS_3DB71984D, Traes_5BS_70B995D32, Traes_5BL_964D4831C, Traes_6BS_896A8401E, Traes_5BL_A06AA1F3E, Traes_5DL_B511EE5E8, Traes_2BL_C7F69725E, TRAES3BF009500090CFD_g, Traes_2DL_B5D7431DE, Traes_2BS_DC6D0B81A, Traes_6AL_076F8F21C,
Traes_5DS_503F10289, Traes_3B_6ACAF6BA4, EPlTAEG00000002392, Traes_4AL_348E237B5, TRAES3BF024300120CFD_g, Traes_1BL_F37E96FFE, Traes_4BL_34FE2C7F2, Traes_5BS_A2F164A64, Traes_4AL_00DB56D41, Traes_4BL_035616BA0, Traes_3DL_6D215A5A91, Traes_6AS_5133A3E43, TRAES3BF117100150CFD_g, Traes_6AS_D0075B3DA, Traes_6AL_EAF53EB94, Traes_2BL_B041D90BB, Traes_2BL_1C31451BE, Traes_6AS_0A910ECF7, EPlTAEG00000007603, Traes_3B_990298FF5, Traes_1BL_B4C3711E5, Traes_4AL_B0ABF8863, EPlTAEG00000010067, Traes_2BL_28FA81451, Traes_5BL_AB528184A,
Traes_5BL_209E434C5, Traes_2AL_65A89094D, Traes_4DL_F298C5299, Traes_2DL_4ABC23364, Traes_4DS_2E95B3A30, Traes_4DL_E38E013CD, Traes_7DL_42AF7E6A3, Traes_2BL_A94143EB81, Traes_2DL_5663CE72D, Traes_5DL_AEF59DE90, Traes_1AL_3D9EA5952, Traes_7AS_988EC03B9, Traes_2AL_E0AB32412, Traes_4DS_63EC77F8B, Traes_4AL_826BDEABF, Traes_3AS_67CF922EF, Traes_1AL_DAA2D9C36, Traes_1DL_279014AA4, TRAES3BF097600010CFD_g, Traes_5BS_06DE9AA07, EPlTAEG00000001963, Traes_2AS_72046ABCC, Traes_5DL_E4A6D1889, Traes_2BL_A02F232C4, Traes_6AS_3A822BC15,
Traes_2AL_099EF44B3, TRAES3BF091300100CFD_g, Traes_7BL_DF2AAE1DE, Traes_2BL_2235B36E0, Traes_1AL_EDC40742C, Traes_7DL_66AD9FDA9, Traes_5BL_81F00581B, EPlTAEG00000004462, Traes_6DL_BFC6B5E7C, Traes_5AL_BAEFEBC90, TRAES3BF082600030CFD_TG, Traes_4AL_497775E8F, Traes_4AL_A06C88922, Traes_6AS_3740E9FE8, TRAES3BF008800110CFD_g, Traes_5BL_261CFAA1E, TRAES3BF007300170CFD_TG, Traes_5BL_64F5B8F91, Traes_5BS_673FCF599, Traes_2BL_7A2863166, TRAES3BF024600170CFD_g, TRAES3BF046600010CFD_TG, Traes_2BL_138A6C401, Traes_6BL_20CA191B4, Traes_7BL_263AE27EC,
Traes_5BS_E811B7862, Traes_2AL_72BADA8B6, Traes_6BS_DD0A915FA, Traes_5AL_BA3074F36, Traes_1DL_96D6306BA, Traes_2AS_2B7B29C05, Traes_7AS_D0F09DDA6, Traes_2AS_23EBD417F, Traes_2BL_D050FD5CB, Traes_6DL_26D3F97D7, Traes_1BL_8FDA952D5, EPlTAEG00000001789, TRAES3BF010400240CFD_g, Traes_2AL_A8DEE8564, Traes_7DL_EE440057B, TRAES3BF012400010CFD_TG, Traes_6BS_C9E02FE9B, Traes_6DL_0E28BDBD3, Traes_2AL_510845650, Traes_5BL_47EB5C6B2, EPlTAEG00000003859, Traes_3B_B02212AFA, Traes_2AL_C345ED501, TRAES3BF089300180CFD_g, Traes_4DL_A8370C2F2,
TRAES3BF039300220CFD_g, Traes_2BS_A2CCC6F7E, Traes_1BS_30DE427D5, Traes_2DL_5E0E44CA3, TRAES3BF136000070CFD_g, Traes_1BL_3610B5E4E, Traes_2BL_5CEB60833, TRAES3BF091300030CFD_g, Traes_4BL_E6B9520A3, Traes_3AL_9FC82F434, Traes_2DS_FF9614A8B, Traes_5AL_9733BF17E, Traes_1BS_8CD7AE78A, TRAES3BF043500020CFD_TG, EPlTAEG00000006297, Traes_1DS_B8548D85F, Traes_2DS_15F609E06, Traes_4AS_7427141BD, Traes_3AS_B0827A392, Traes_4AL_59C841D89, Traes_5BL_2B2033BE0, Traes_6DS_45417CBA9, Traes_1BL_2AE91EBE7, EPlTAEG00000008538, Traes_1AS_3451447E0,
EPlTAEG00000003472, TRAES3BF182900010CFD_g, Traes_6AL_BA6465E82, TRAES3BF273700010CFD_g, Traes_4DL_0908335AA, Traes_5BL_73EF0E0C6, Traes_4BS_A82D5F753, Traes_5BL_0948B4BFA, Traes_2DL_B7F8FFEB9, Traes_7DL_8594B960E, TRAES3BF030100130CFD_g, Traes_4DS_AE1B1438E, Traes_7AS_F04C59041, Traes_5BL_54287EF3D, Traes_2BL_316434127, Traes_7DL_538583735, Traes_4BS_F2522401C, Traes_7DS_CC1B47317, Traes_7AL_0F704586B, Traes_5DS_775F770D9, Traes_5DL_A0AEC0694, Traes_1BS_45A38D5F0, Traes_7AL_0BC1C3E70, Traes_2BS_6C1E65A63, Traes_1AS_DC6B18EE0,
Traes_6BS_98EC1CC44, Traes_5DL_7E391C613, TRAES3BF077500040CFD_g, Traes_2AS_6C2F49AE0, Traes_2DS_AADE97C6D, Traes_5DL_4B07965B3, Traes_5AL_98521B264, Traes_7AS_4E245584B, Traes_1AL_C3AE6B128, Traes_4BL_A25367D68, TRAES3BF013000110CFD_g, Traes_1AS_F5534777D, TRAES3BF113400180CFD_g, Traes_6AS_B3D6765FB, Traes_5BL_57FD3AD51, Traes_6DL_283955EA6, Traes_2AL_D33454518, Traes_3DS_85F94992D, Traes_2BL_07C9811CB, TRAES3BF265800040CFD_g, Traes_4AL_84DFF6A541, Traes_5DL_D24C1C645, TRAES3BF115600250CFD_g, Traes_5DL_7708E893A, EPlTAEG00000002048,
TRAES3BF034200080CFD_g, Traes_4AS_B7B6394B1, Traes_7DS_5527ABEE9, TRAES3BF068700080CFD_g, Traes_2DS_31BABEFBA, Traes_7DS_EDB5F38F3, Traes_3AS_3ADF6C8F2, Traes_4AL_858CE90C8, Traes_6AL_D50E09BFC, Traes_5DS_50846FD0C, Traes_3DS_19B241D9E, Traes_5BL_01C75B9B9, Traes_7AL_8F5339EAC, Traes_5DL_469B4E877, Traes_2DL_E67BEDAD3, Traes_6AL_568AC5CAB, Traes_5BL_49C4662DF, TRAES3BF032400020CFD_g, Traes_2AS_B28B444A4, Traes_1DL_97AF29A8C, Traes_5AL_EEB8BBB6B, EPlTAEG00000000007, EPlTAEG00000007690, Traes_4AL_82AB2E772, Traes_4DL_367544A3B,
TRAES3BF035200030CFD_g, Traes_4AS_D7A91416B, Traes_2AS_3A4273794, Traes_2AL_F3CC1DBD3, EPlTAEG00000004269, Traes_4AL_1C1BDF7A0, Traes_4BL_217A369F7, TRAES3BF022700020CFD_g, Traes_2DS_625B3FD77, Traes_6DL_6F3EA8EF0, Traes_2AS_84673C57E, Traes_2BL_B83678E522, Traes_2DL_540050272, Traes_4AL_06CB7AE18, Traes_4BS_0EE518A12, Traes_4AL_37B6568C5, EPlTAEG00000003598, Traes_5BL_F6F70B864, Traes_6AS_4F1B79892, Traes_4AL_F116A349B, Traes_5AS_9026A429E, Traes_5BL_2247AB348, Traes_6BS_8F1EC63B9, Traes_4BS_84C9C0C4E, TRAES3BF071300140CFD_g,
EPlTAEG00000000285, EPlTAEG00000001760, Traes_1DL_0714E4142, Traes_6DL_119F2A402, Traes_2AL_A1D5C3D71, Traes_4BL_84AF7ABD3, Traes_6DS_67BBCF3F21, Traes_2DL_F40A0A50F, Traes_7DS_86586E87F, Traes_4AL_82069E9E3, Traes_4AL_91A056793, Traes_5BL_675EB1905, TRAES3BF094400080CFD_g, Traes_2DS_84C7C7647, Traes_5BS_F08C1056A, EPlTAEG00000000468, Traes_1AL_ED40F32FA, Traes_4AS_9C0F2EBCD, Traes_7AL_B0D69806F, Traes_7DL_9F0AD190A, Traes_1BS_3E4052CF2, Traes_5DS_0C77B3653, Traes_4BS_CB090433B, Traes_5BL_D08E8FE651, Traes_7AL_B88F6A3D3,
Traes_7AS_61CBE720C, Traes_5AL_F8B1A602B, Traes_6AS_10B534858, Traes_1AL_FB8604997, EPlTAEG00000006314, Traes_6DL_6A460865F, Traes_3AL_B87D0DFB5, Traes_3AS_9CE75153C, EPlTAEG00000005159, Traes_7DL_5DF358135, Traes_6DL_806A04366, Traes_5DL_7CD048760, Traes_4AS_A0CE022D5, TRAES3BF091100030CFD_g, Traes_5DL_0E369E1FC, Traes_7BS_074195003, Traes_6DL_0237CB888, Traes_5DL_242FBDF21, Traes_5DS_BF957F0AF, Traes_5DL_A3EB1831A, Traes_7DL_F43F7A9A3, Traes_2DL_59E09E629, Traes_1DS_3188904F5, Traes_6DL_577C4C536, Traes_7DL_A03045176,
Traes_2BL_C6251F509, Traes_2BL_63886F97C, Traes_1DL_59919FBAC, Traes_1DS_DAA2D9C36, TRAES3BF266400050CFD_g, Traes_2AS_3BC93B2F1, Traes_1AL_49F3FF5E8, Traes_2DS_DDE572DEC, Traes_6AL_4281F4E36, EPlTAEG00000005598, Traes_6AL_EE67ADCBF, EPlTAEG00000003651, Traes_4DS_82B9B88A9, Traes_2BS_6DFD98F11, Traes_3DL_335E02F75, Traes_2BL_05B4A359E, Traes_4BL_7DA2E017F, Traes_5BS_F30056AB3, EPlTAEG00000006919, Traes_5AS_C7A2BE5AD, Traes_1AL_52123E5CB, Traes_2AS_FE8CA85C9, Traes_2BS_832F28506, TRAES3BF108700040CFD_g, Traes_2DL_5D93B5CF9,
Traes_2BL_B02CD81F8, Traes_4AL_1A8A51C25, TRAES3BF076800040CFD_g, Traes_3AS_7F4B8CE37, Traes_2AS_C1C280E3E, Traes_4DS_16A2E14E7, Traes_2AL_14E692395, Traes_6DS_5956D7517, Traes_6BS_0EB08434B, Traes_5BS_95A52A87F, Traes_1AS_C45FD0BE8, Traes_7AS_502F489FC, Traes_5DL_DFE47E78E, Traes_4DL_29DB79456, Traes_5DS_E58EBABFD, Traes_6DL_710F6519F, Traes_3AS_DFF241D83, Traes_1DS_0E91E3E72, Traes_7AS_F4277987D, Traes_4AL_A0A015B35, TRAES3BF076300030CFD_g, TRAES3BF062700020CFD_g, Traes_2BS_D9C26DC9C, Traes_2DL_985DFD39B, Traes_6AS_F47C7B79C,
Traes_7BS_D8113E434, Traes_3AS_6B15D67DF, EPlTAEG00000005340, Traes_4DL_81C80C9F4, Traes_3DL_363E30953, Traes_4BS_27A9A7D5B, Traes_1BL_6B3E22639, Traes_2BL_3D564D718, TRAES3BF029600030CFD_g, Traes_7BL_B553952F5, Traes_5BL_BD7BBFCB0, Traes_5DL_B0059747E, TRAES3BF039800010CFD_g, TRAES3BF136600060CFD_g, Traes_4AL_B68D8BBCF, Traes_4BS_A5D387FA1, Traes_7BL_7E8BDC838, Traes_1AS_4DBC278B8, Traes_4AL_19C645FBD, Traes_6DS_91E3FEAEC, Traes_7DL_EBEF5B3FC, Traes_4BS_467F3D8E0, Traes_5BS_71EF31B371, Traes_2BS_68A7179D8, Traes_5DS_1825410CB,
Traes_4AS_DA6382E64, Traes_5DS_1343D5F09, Traes_4DS_0AC2D2E76, Traes_2BL_527BCC19A, Traes_5BL_FCA06CE1F, Traes_5BS_718A5CC39, Traes_6AL_89BA7115C, Traes_1BL_CB359046A, Traes_7AS_A36F1C962, TRAES3BF033900040CFD_g, Traes_2DS_4A8240E31, Traes_4BS_D1BBD04EA, Traes_7DL_824BFE90C, Traes_1AL_68ED2185B, Traes_6AS_D90898F66, Traes_7DS_EB0FB6E6F, TRAES3BF155100030CFD_g, Traes_1BS_CE4EFCECE, Traes_1AS_D25875432, Traes_2AL_6C270714E, Traes_1DS_309F807A1, TRAES3BF012600060CFD_g, Traes_1BS_134F38097, Traes_6DS_9BBDCC9F7, TRAES3BF056800050CFD_g,
Traes_7AS_64449CE5F, Traes_1AS_D7D6A7944, Traes_7AS_80FBCDA272, Traes_7DL_D05DA373C, Traes_2DS_F941031D6, Traes_7AS_732FDB7F5, Traes_6AL_A5FF480D8, Traes_5DL_537AB8CB6, Traes_4AL_D7A91416B, Traes_5BL_F1E1934A0, Traes_2BS_7D1E0C8FE, TRAES3BF265900020CFD_g, Traes_2AL_572158495, Traes_1BL_7925F6427, Traes_5BL_E635E3E6F, Traes_5BL_EB3A45005, EPlTAEG00000000044, Traes_1AS_390C2B15F, EPlTAEG00000007644, Traes_2BS_1296C983D, Traes_4DS_B3EEBFB04, Traes_7DL_287C054DC, Traes_6BS_A0D0A76CD, Traes_2AL_693927513, Traes_5DL_44017C8CE,
Traes_3DL_B58F5DEEF, Traes_5BS_0F6946109, TRAES3BF178900010CFD_g, Traes_2AS_4C3C5E990, Traes_4DS_72ABC3EE5, Traes_2DS_6707A5763, Traes_2BL_B04506AD11, TRAES3BF009700010CFD_g, Traes_4BS_0E4DC503B, Traes_1BL_B5F230842, Traes_5DL_6E360A62C, Traes_6BL_582D6714C, Traes_3B_0E4BC60E3, TRAES3BF117900020CFD_g, Traes_2BL_994C27037, Traes_2DL_444AC51E1, Traes_6AS_10B010E36, Traes_5AL_23DA4A352, Traes_5AL_A310D5FA2, Traes_1AS_B437C35BD, Traes_3DL_16787B59A, Traes_4BL_D1A0DD32B, EPlTAEG00000007209, Traes_5DS_8AF9BBB74, Traes_1DL_1F86095E6,
Traes_2BL_3C513E536, Traes_2AL_B8FA2EB53, Traes_7DL_27519AB2B, EPlTAEG00000003769, Traes_7BS_72BCF8545, TRAES3BF091000070CFD_g, TRAES3BF064800020CFD_TG, Traes_6BL_839852A89, Traes_4AL_110D24FA8, EPlTAEG00000007224, Traes_2DL_FFFBA4D42, Traes_2BL_DAA2D9C36, Traes_2DS_AF48B8A67, Traes_7DS_985883968, Traes_7AS_F1E42E424, TRAES3BF154700080CFD_g, TRAES3BF015700070CFD_g, TRAES3BF117100130CFD_g, Traes_4AL_CC13A0D22, Traes_1AS_5D109EEF0, TRAES3BF172000010CFD_g, Traes_4DS_51F942BCB, Traes_6DL_DCE081922, Traes_1DL_AFDF3B024, Traes_4AL_75D069945,
Traes_7DL_A09E2790F, Traes_4BS_F5F34B402, Traes_7AL_2B74F643C, Traes_3DS_98553B5F4, TRAES3BF093000010CFD_g, Traes_7AL_071BD4025, Traes_5DS_9287AE34E, Traes_5BS_DD8CB5574, Traes_6DL_3B2B24154, Traes_6BS_4B40F6372, Traes_5DL_CFB2F7893, TRAES3BF007300070CFD_g, EPlTAEG00000001918, Traes_3AS_5E49D47AF, Traes_4AS_88AF0FDF6, Traes_3DL_E441F14E3, Traes_5DL_AD4335AE2, TRAES3BF010400370CFD_g, Traes_5BL_7C3E4FB65, TRAES3BF068500060CFD_g, Traes_2DL_868347615, Traes_4DS_2153A01FF, Traes_3DL_330A01B46, Traes_2AL_F7B2DDD29, Traes_2AS_14EB16865,
Traes_3B_A1EB9A90A, Traes_7DL_4380D9B78, Traes_5BL_B083A1243, EPlTAEG00000006605, Traes_4BS_30AB4C61D, Traes_7DS_85CA21242, Traes_3B_31B195152, Traes_5DL_0B2C5ADF6, Traes_4AL_EF7E0A3AA, Traes_3DL_DB5247FD1, Traes_4AS_EC1C28BCA, Traes_2AL_3A4A862F7, Traes_5BL_82D6E2064, EPlTAEG00000003345, Traes_4BS_75D8206D0, Traes_1BS_14EE0FF24, Traes_2BL_2F58D4719, TRAES3BF090500020CFD_g, Traes_2AL_8754E3125, Traes_7AL_353A69D0F, Traes_7DL_EB66E1323, Traes_7DL_E329E3B6E, Traes_7BS_D48ECD082, TRAES3BF113400020CFD_g, Traes_1AL_914726769,
TRAES3BF041000090CFD_g, Traes_1BL_4B533E1BE, TRAES3BF088400060CFD_g, TRAES3BF091200060CFD_g, Traes_2AL_7BDBA1145, Traes_3AL_335A6B47A, Traes_5DS_F7A2033C2, TRAES3BF061500090CFD_g, Traes_6AL_B8DCB2D56, Traes_6DL_2F14F99C2, Traes_3DL_8FB4A186E, EPlTAEG00000004808, Traes_5AL_3AEEB31C8, Traes_6BL_55882F049, TRAES3BF078500070CFD_g, Traes_2BS_1FE24E02F, Traes_7DL_AED69AC3F, EPlTAEG00000003659, Traes_2AL_EE1350B36, Traes_1BL_F5A1AAC16, Traes_5BL_6BA3078D9, Traes_5BL_85E599AA7, Traes_2AS_A827453CD, Traes_5BL_EF07069FC, TRAES3BF026400020CFD_g,
Traes_5BL_B26F674CF, TRAES3BF033600030CFD_g, Traes_1AL_F9A263A041, Traes_2DS_B8DAE16C8, Traes_5DL_2CF55DD05, Traes_3DL_D974C29D0, Traes_2BL_52A703ADE, Traes_2AS_676E60E7F, Traes_1BS_F154457A6, EPlTAEG00000004512, Traes_6AS_7259AFE3B, Traes_4BL_B7855C71D, Traes_5AL_087BA6E70, Traes_4BL_17E2E4298, Traes_1BL_16CFA64C8, Traes_2BL_D56B95BAF, Traes_2DL_569A2D2BC, EPlTAEG00000005158, Traes_2BS_93359C350, Traes_2AL_AC9DFE7D2, Traes_7DL_7122E546D, Traes_4BS_2410AF6D9, Traes_5DL_BAC674E70, Traes_4DL_F13A91E37, Traes_2BL_5BF64063E,
Traes_3AL_DB3D80C9B, EPlTAEG00000007630, TRAES3BF279000260CFD_g, Traes_4AS_E0CF070BC, Traes_2BS_0ABED462E, Traes_3AL_D0D664153, Traes_5DL_5D68B7181, Traes_3B_14D68008C, Traes_6DS_863EF220D, Traes_7AL_ADBB39E9C, Traes_6AS_10AEDC83F, Traes_2DL_1089B6A48, Traes_5BL_3D33C7483, Traes_1BS_48138E80F1, Traes_2DS_6CD8340F8, Traes_1DL_A1DBDA5EB, Traes_6AS_8FFD6CC72, TRAES3BF154700110CFD_g, Traes_5DL_B69423A67, Traes_2DL_032E190D9, EPlTAEG00000009601, Traes_2BL_C5A6B3291, Traes_5BL_59E732F7F, Traes_2BS_6D35E50A2, Traes_6AS_AF2053B40,
Traes_2BS_8281050F1, Traes_1AL_AC7E08EC1, Traes_2DL_FC9F0FF61, TRAES3BF137200010CFD_g, Traes_7AS_E16E3C720, TRAES3BF045600050CFD_g, TRAES3BF010400410CFD_g, Traes_1BS_BC3B4E9881, Traes_4DL_A54C80661, TRAES3BF082400090CFD_g, Traes_6DS_43480CA8F, Traes_1BL_29B4E633D, Traes_5BS_10E30C27E, Traes_5BL_FB6FB75D9, TRAES3BF058900070CFD_g, Traes_2DL_DFD9D65B3, Traes_2AS_6A0179C05, Traes_1AL_1ECDEB9A6, Traes_4AL_4B09F91AE, Traes_2BS_CEE4EE00B, Traes_4DL_074F3075B, Traes_6BS_B86277266, Traes_2DL_8B0B61B4C, Traes_1BL_117662398, Traes_6AL_279FFF8B0
